Organism: Coffea canephora
Source: MapMan bin assignment (PLAZA 5.0)

Genes assigned to this bin (3):
- Cc05_g02360
- Cc11_g06260
- Cc11_g17030

MapMan bin: Phytohormone action > cytokinin > perception and signal transduction > receptor protein (AHK)
Identifier: 11.4.2.1
Parent bin: Phytohormone action > cytokinin > perception and signal transduction
